EMBL GEMs Ornithinimicrobium pekingense DSM 21552: Glycolysis / Gluconeogenesis
Organism: Ornithinimicrobium pekingense DSM 21552
23 reactions and 27 genes.
The model file names no subsystems; reactions are grouped by the subsystem or pathway that their identifiers have in BiGG, VMH, KEGG or MetaCyc, so a group may be only a fragment of its pathway.

- Ethanol + NADP+ ⇌ Acetaldehyde + H+ + NADPH in the cytosol. Alcohol dehydrogenase (ethanol, NADP) (EC 1.1.1.1, 1.1.1.184, 1.1.1.2), encoded by WP_022920545.1 or WP_022921163.1 or WP_022921538.1.
- D-Glycerate 2-phosphate ⇌ H2O + Phosphoenolpyruvate in the cytosol. Enolase (EC 4.2.1.11), encoded by WP_022922464.1.
- ADP + H+ + Phosphoenolpyruvate → ATP + Pyruvate in the cytosol. Pyruvate kinase (EC 2.7.1.40), encoded by WP_022920771.1 or WP_022921859.1.
- L-Lactate + NAD+ ⇌ H+ + NADH + Pyruvate in the cytosol. L-lactate dehydrogenase (EC 1.1.1.27), encoded by WP_022920001.1.
- CoA + NAD+ + Pyruvate → Acetyl-CoA + CO2 + NADH in the cytosol. Pyruvate dehydrogenase (EC 2.3.1.12), encoded by WP_022920777.1 and WP_022921450.1 and WP_022922062.1.
- D-Fructose 1,6-bisphosphate ⇌ Dihydroxyacetone phosphate + Glyceraldehyde 3-phosphate in the cytosol. Fructose-bisphosphate aldolase (EC 4.1.2.13), encoded by WP_022921004.1.
- Dihydroxyacetone phosphate ⇌ Glyceraldehyde 3-phosphate in the cytosol. Triose-phosphate isomerase (EC 5.3.1.1), encoded by WP_022921832.1 or WP_022921833.1.
- D-Fructose 6-phosphate ⇌ Dihydroxyacetone + Glyceraldehyde 3-phosphate in the cytosol. Fructose 6-phosphate aldolase (EC 4.1.2), no gene assigned.
- Glyceraldehyde 3-phosphate + NAD+ + Phosphate ⇌ 3-Phospho-D-glyceroyl phosphate + H+ + NADH in the cytosol. Glyceraldehyde-3-phosphate dehydrogenase (EC 1.2.1.59), encoded by WP_022921834.1.
- 3-Phospho-D-glycerate + ATP ⇌ 3-Phospho-D-glyceroyl phosphate + ADP in the cytosol. Phosphoglycerate kinase (EC 2.7.2.3), encoded by WP_022921833.1.
- D-Fructose 1,6-bisphosphate + H2O → D-Fructose 6-phosphate + Phosphate in the cytosol. Fructose-bisphosphatase (EC 3.1.3.11), encoded by WP_022920230.1 or WP_084617177.1.
- Beta D glucose 6 phosphate ⇌ D-Fructose 6-phosphate in the cytosol. Glucose 6 phosphate isomerase (EC 5.3.1.9), encoded by WP_022921827.1.
- D-Glucose 6-phosphate ⇌ D-Fructose 6-phosphate in the cytosol. Glucose-6-phosphate isomerase (EC 5.3.1.9), encoded by WP_022921827.1.
- NAD+ + Dihydrolipolprotein → H+ + NADH + Lipoylprotein in the cytosol. Glycine-cleavage complex (EC 1.8.1.4), no gene assigned.
- GTP + Oxaloacetate → CO2 + GDP + Phosphoenolpyruvate in the cytosol. PEPCK re (EC 4.1.1.32), encoded by WP_022922139.1.
- D-Glycerate 2-phosphate ⇌ 3-Phospho-D-glycerate in the cytosol. Phosphoglycerate mutase (EC 5.4.2.12), encoded by WP_022920711.1 or WP_022921971.1.
- D-Glucose 6-phosphate + H2O → D-Glucose + Phosphate in the cytosol. Glucose-6-phosphate phosphatase (EC 3.1.3.9), encoded by WP_022921090.1.
- ATP + D-Glucose → ADP + D-Glucose 6-phosphate + H+ in the cytosol. Hexokinase (D-glucose:ATP) (EC 2.7.1.2), encoded by WP_022921416.1 or WP_022921417.1.
- Glycogen → Branching glycogen in the cytosol. 1,4-alpha-glucan branching enzyme (glycogen -> bglycogen) (EC 2.4.1.18), encoded by WP_022922831.1.
- Branching glycogen → Glycogen in the cytosol. Glycogen debranching enzyme (bglycogen -> glycogen) (EC 2.4.1.18), encoded by WP_022921245.1.
- Glycogen + Phosphate → D-Glucose 1-phosphate in the cytosol. Glycogen phosphorylase, encoded by WP_022922828.1 or WP_022922831.1.
- ATP + D-Glucose 1-phosphate + H+ → ADPglucose + Diphosphate in the cytosol. Glucose-1-phosphate adenylyltransferase (EC 2.7.7.27), encoded by WP_022921798.1.
- ADPglucose → ADP + Glycogen + H+ in the cytosol. Glycogen synthase (ADPGlc) (EC 2.4.1.21), no gene assigned.